Cyanate degradation

Organism: Vigna unguiculata
Source: Plant Reactome R-VUN-1119586; GO: cyanate catabolic process (GO:0009440)

Inferred computationally, by protein orthology, from the curated rice pathway; names of forms and residue numbers follow that pathway's proteins.

Parent pathway: Inorganic nutrients metabolism

Steps in order:

Reaction 1: Cyanate lyase
Inputs: HCO3- + cyanate + H+
Outputs: CO2 + carbamate
Compartment: cytosol
Catalysed by: Vigun07g006700.v1.2, cyanate hydratase activity (EC 4.2.1.104)
Where:
  HCO3- = hydrogencarbonate
Followed by: step 2

Reaction 2: carbonic anhydrase
Inputs: CO2 + H2O
Outputs: HCO3-
Compartment: cytosol
Catalysed by: carbonate dehydratase, carbonate dehydratase activity (EC 4.2.1.1)
Where:
  carbonate dehydratase = any of Vigun07g077900.v1.2, Homologues of bifunctional monodehydroascorbate reductase and carbonic anhydrasenectarin-3 precursor (LOC_OS08G32750), Homologues of carbonic anhydrase (LOC_OS01G45274), Homologues of carbonic anhydrase (LOC_OS09G28910)
  Homologues of bifunctional monodehydroascorbate reductase and carbonic anhydrasenectarin-3 precursor (LOC_OS08G32750) = any of Vigun01g163800.v1.2, Vigun07g076800.v1.2, Vigun07g076900.v1.2
  Homologues of carbonic anhydrase (LOC_OS01G45274) = any of Vigun03g236600.v1.2, Vigun02g077100.v1.2, Vigun04g188900.v1.2, Vigun09g085800.v1.2
  Homologues of carbonic anhydrase (LOC_OS09G28910) = any of Vigun06g219200.v1.2, Vigun08g108100.v1.2

Members (11): Vigun01g163800.v1.2, Vigun02g077100.v1.2, Vigun03g236600.v1.2, Vigun04g188900.v1.2, Vigun06g219200.v1.2, Vigun07g006700.v1.2, Vigun07g076800.v1.2, Vigun07g076900.v1.2, Vigun07g077900.v1.2, Vigun08g108100.v1.2, Vigun09g085800.v1.2